AMP biosynthesis via salvage pathway in Paramesorhizobium salinisoli

Class: Purine metabolism. Proteins placed by automatic annotation (unreviewed entries).

Sub-pathway: AMP from ADP
Step 1 of 1: adenylate kinase (EC 2.7.4.3). Genes: adk (DUT91_07095, A0A368K634)
  AMP + ATP = 2 ADP [RHEA:12973]

Sub-pathway: AMP from adenine
Step 1 of 1: adenine phosphoribosyltransferase (EC 2.4.2.7). Genes: apt (DUT91_01845, A0A368K873)
  AMP + diphosphate = 5-phospho-alpha-D-ribose 1-diphosphate + adenine [RHEA:16609]
